# Cell wall organisation > pectin > rhamnogalacturonan II > biosynthesis > 2-keto-3-deoxymanno-octulosonic acid (KDO) biosynthesis > CMP-KDO synthetase

Organism: Oryza sativa ssp. indica
Source: MapMan bin assignment (PLAZA 5.0)

Genes assigned to this bin (1):
- OsR498G0511339600.01

Identifier: 21.3.3.1.2.3
Parent bin: Cell wall organisation > pectin > rhamnogalacturonan II > biosynthesis > 2-keto-3-deoxymanno-octulosonic acid (KDO) biosynthesis
